Organism: Alloacidobacterium dinghuense 4Y35, genome GCF_014274465.1 (Acidobacteriota); 12 of 12 orthologous groups of one pathway present.

- ArgA, N-acetylglutamate synthase (COG1246; EC 2.3.1.1): H7849_RS08185 (WP_186745587.1, 173 aa), H7849_RS13670 (WP_186739970.1, 155 aa), H7849_RS14750 (WP_186740301.1, 149 aa), H7849_RS16940 (WP_186740911.1, 180 aa)
  L-glutamate + acetyl-CoA = N-acetyl-L-glutamate + CoA + H(+)
- ArgJ, Glutamate N-acetyltransferase (ornithine transacetylase) (COG1364; EC 2.3.1.1;EC 2.3.1.35): H7849_RS09585 (WP_186746027.1, 406 aa)
  L-glutamate + acetyl-CoA = N-acetyl-L-glutamate + CoA + H(+); N(2)-acetyl-L-ornithine + L-glutamate = N-acetyl-L-glutamate + L-ornithine
- ArgB, N-acetylglutamate kinase (COG0548; EC 2.7.2.8): H7849_RS08160 (WP_186745583.1, 260 aa)
  N-acetyl-L-glutamate + ATP = N-acetyl-L-glutamyl 5-phosphate + ADP
- ArgC, N-acetyl-gamma-glutamylphosphate reductase (COG0002; EC 1.2.1.38): H7849_RS08155 (WP_186745582.1, 353 aa)
  N-acetyl-L-glutamate 5-semialdehyde + phosphate + NADP(+) = N-acetyl-L-glutamyl 5-phosphate + NADPH + H(+)
- ArgD, Acetylornithine aminotransferase (COG0160; EC 2.6.1.11): H7849_RS25840 (WP_186743313.1, 464 aa)
  N(2)-acetyl-L-ornithine + 2-oxoglutarate = N-acetyl-L-glutamate 5-semialdehyde + L-glutamate
- ArgD, Acetylornithine aminotransferase (COG4992; EC 2.6.1.11;EC 2.6.1.17): H7849_RS08165 (WP_186745584.1, 419 aa), H7849_RS14310 (WP_251106272.1, 448 aa)
  N(2)-acetyl-L-ornithine + 2-oxoglutarate = N-acetyl-L-glutamate 5-semialdehyde + L-glutamate; N-succinyl-(2S,6S)-2,6-diaminopimelate + 2-oxoglutarate = (S)-2-succinylamino-6-oxoheptanedioate + L-glutamate
- ArgE, Acetylornithine deacetylase (COG0624; EC 3.5.1.16): H7849_RS02400 (WP_251106552.1, 430 aa), H7849_RS02410 (WP_186743861.1, 414 aa), H7849_RS02445 (WP_251106781.1, 431 aa), H7849_RS04160 (WP_186744386.1, 375 aa), H7849_RS08450 (WP_186745664.1, 456 aa), H7849_RS08995 (WP_251106707.1, 418 aa), H7849_RS11225 (WP_186747432.1, 337 aa), H7849_RS16910 (WP_222439675.1, 450 aa), H7849_RS19420 (WP_251106361.1, 374 aa), H7849_RS25800 (WP_186743305.1, 478 aa)
  N(2)-acetyl-L-ornithine + H2O = L-ornithine + acetate
- CarA, Carbamoylphosphate synthase small subunit (COG0505; EC 6.3.5.5): H7849_RS12115 (WP_186746835.1, 375 aa)
  hydrogencarbonate + L-glutamine + 2 ATP + H2O = carbamoyl phosphate + L-glutamate + 2 ADP + phosphate + 2 H(+)
- CarB, Carbamoylphosphate synthase large subunit (COG0458; EC 6.3.5.5): H7849_RS03585 (WP_186744197.1, 412 aa), H7849_RS12105 (WP_186746831.1, 1099 aa)
  hydrogencarbonate + L-glutamine + 2 ATP + H2O = carbamoyl phosphate + L-glutamate + 2 ADP + phosphate + 2 H(+)
- ArgF, Ornithine carbamoyltransferase (COG0078; EC 2.1.3.3): H7849_RS08170 (WP_251106692.1, 335 aa)
  carbamoyl phosphate + L-ornithine = L-citrulline + phosphate + H(+)
- ArgG, Argininosuccinate synthase (COG0137; EC 6.3.4.5): H7849_RS08175 (WP_186745585.1, 459 aa)
  L-citrulline + L-aspartate + ATP = 2-(N(omega)-L-arginino)succinate + AMP + diphosphate + H(+)
- ArgH, Argininosuccinate lyase (COG0165; EC 4.3.2.1): H7849_RS08180 (WP_186745586.1, 486 aa)
  2-(N(omega)-L-arginino)succinate = fumarate + L-arginine

Pathway or system: Arginine biosynthesis.
